Adenosylcobalamin biosynthesis in Kutzneria kofuensis

Class: Cofactor biosynthesis. Proteins placed by automatic annotation (unreviewed entries).

Sub-pathway: cob(II)yrinate a,c-diamide from precorrin-2 (aerobic route)
Step 9 of 10: hydrogenobyrinic acid a,c-diamide synthase (glutamine-hydrolyzing) (EC 6.3.5.9). Genes: cobB (BJ998_005386, A0A7W9KKN5)
  hydrogenobyrinate + 2 L-glutamine + 2 ATP + 2 H2O = hydrogenobyrinate a,c-diamide + 2 L-glutamate + 2 ADP + 2 phosphate + 2 H(+) [RHEA:12544]

Sub-pathway: cob(II)yrinate a,c-diamide from sirohydrochlorin (anaerobic route)
Step 6 of 10: cobalt-precorrin-5B (C(1))-methyltransferase (EC 2.1.1.195). Genes: cbiD (BJ998_000422, A0A7W9KB21)
  Co-precorrin-5B + S-adenosyl-L-methionine = Co-precorrin-6A + S-adenosyl-L-homocysteine [RHEA:26285]

Sub-pathway: adenosylcobalamin from cob(II)yrinate a,c-diamide
Step 2 of 7: corrinoid adenosyltransferase (EC 2.5.1.17). Genes: BJ998_005051 (A0A7W9NIG6)
  2 cob(II)alamin + reduced [electron-transfer flavoprotein] + 2 ATP = 2 adenosylcob(III)alamin + 2 triphosphate + oxidized [electron-transfer flavoprotein] + 3 H(+) [RHEA:28671]
  2 cob(II)yrinate a,c diamide + reduced [electron-transfer flavoprotein] + 2 ATP = 2 adenosylcob(III)yrinate a,c-diamide + 2 triphosphate + oxidized [electron-transfer flavoprotein] + 3 H(+) [RHEA:11528]
Step 5 of 7: adenosylcobinamide-phosphate guanylyltransferase (EC 2.7.7.62); adenosylcobinamide kinase (EC 2.7.1.156). Genes: BJ998_001676 (A0A7W9NF99)
  adenosylcob(III)inamide phosphate + GTP + H(+) = adenosylcob(III)inamide-GDP + diphosphate [RHEA:22712]
  adenosylcob(III)inamide + GTP = adenosylcob(III)inamide phosphate + GDP + H(+) [RHEA:15765]
  adenosylcob(III)inamide + ATP = adenosylcob(III)inamide phosphate + ADP + H(+) [RHEA:15769]
Step 7 of 7: adenosylcobinamide-GDP ribazoletransferase (EC 2.7.8.26). Genes: cobS (BJ998_001678, A0A7W9NEM6)
  alpha-ribazole 5'-phosphate + adenosylcob(III)inamide-GDP = adenosylcob(III)alamin 5'-phosphate + GMP + H(+) [RHEA:23560]
  alpha-ribazole + adenosylcob(III)inamide-GDP = adenosylcob(III)alamin + GMP + H(+) [RHEA:16049]

Not placed at a step:
Other members. Genes: BJ998_000426 (A0A7W9KAW9), BJ998_002079 (A0A7W9KEV9), BJ998_005389 (A0A7W9KKD7), BJ998_005387 (A0A7W9KKG5), BJ998_005388 (A0A7W9KKN3), BJ998_005394 (A0A7W9KL07), BJ998_002081 (A0A7W9NFN7), cobD (BJ998_002756, A0A7W9NGC9), cobQ (BJ998_005353, A0A7W9NI40)
